AGORA2 Pseudomonas nitroreducens HBP1: Thiamine metabolism
Organism: Pseudomonas nitroreducens HBP1
8 reactions and 10 genes.
Reactions are grouped by the subsystem they have in other AGORA2 strains.

reaction | equation | compartment | EC | gene rule | PMID
4-amino-5-hydroxymethyl-2-methylpyrimidine synthetase | 5-amino-1-(5-phospho-D-ribosyl)imidazole + Water => 4-Amino-5-hydroxymethyl-2-methylpyrimidine + glycolaldehyde + 0.5 O2 + hydrogenphosphate | cytoplasm | - | g.214879.CDS.2779 | -
Glycine oxidase | Glycine + O2 => Hydrogen peroxide + Iminoglycine | cytoplasm | 1.4.3.19 | g.214879.CDS.990 | -
GLYO1 | Glycine + Water + O2 => glyoxylate + Hydrogen peroxide + Ammonium | cytoplasm | - | g.214879.CDS.990 | -
phosphomethylpyrimidine kinase | 4-Amino-2-methyl-5-phosphomethylpyrimidine + ATP => 2-Methyl-4-amino-5-hydroxymethylpyrimidine diphosphate + ADP | cytoplasm | 2.7.4.7 | g.214879.CDS.2409 | -
thiamine-phosphate diphosphorylase | 2-Methyl-4-amino-5-hydroxymethylpyrimidine diphosphate + 4-Methyl-5-(2-phosphoethyl)-thiazole + proton => Diphosphate + Thiamin monophosphate | cytoplasm | 2.5.1.3 | g.214879.CDS.2417 | -
thiamine-phosphate kinase | ATP + Thiamin monophosphate => ADP + Thiamine diphosphate | cytoplasm | 2.7.4.16 | g.214879.CDS.2438 | -
thiazole phosphate synthesis | ATP + L-cysteine + 1-deoxy-D-xylulose 5-phosphate + L-tyrosine => 4-Hydroxy-benzyl alcohol + 4-Methyl-5-(2-phosphoethyl)-thiazole + L-alanine + AMP + Carbon dioxide + Water + proton + Diphosphate | cytoplasm | - | g.214879.CDS.6206 and (g.214879.CDS.2998 or g.214879.CDS.5807 or g.214879.CDS.3335) and unknown gene and g.214879.CDS.6157 and unknown genes | -
Thiamin Pyrophosphokinase (Ec 2.7.6.2) | ATP + Thiamin => AMP + proton + Thiamine diphosphate | cytoplasm | 2.7.6.2 | - | -